Putrescine biosynthesis via L-ornithine pathway in Chlamydomonas eustigma

Class: Amine and polyamine biosynthesis. Proteins placed by automatic annotation (unreviewed entries).

Sub-pathway: putrescine from L-ornithine
Step 1 of 1: ornithine decarboxylase (EC 4.1.1.17). Genes: CEUSTIGMA_g1225.t1 (A0A250WSH0), CEUSTIGMA_g2631.t1 (A0A250WWH3)
  L-ornithine + H(+) = putrescine + CO2 [RHEA:22964]
